Chorismate biosynthesis in Apostasia shenzhenica

Class: Metabolic intermediate biosynthesis. Proteins placed by automatic annotation (unreviewed entries).

Sub-pathway: chorismate from D-erythrose 4-phosphate and phosphoenolpyruvate
Step 1 of 7: 3-deoxy-7-phosphoheptulonate synthase (EC 2.5.1.54). Genes: DHAPS-1 (AXF42_Ash001934, A0A2I0ABM8), SHKA (AXF42_Ash017391, A0A2I0BDJ9)
  D-erythrose 4-phosphate + phosphoenolpyruvate + H2O = 7-phospho-2-dehydro-3-deoxy-D-arabino-heptonate + phosphate [RHEA:14717]
Step 5 of 7: shikimate kinase (EC 2.7.1.71). Genes: SK3 (AXF42_Ash010780, A0A2I0A0N1)
  shikimate + ATP = 3-phosphoshikimate + ADP + H(+) [RHEA:13121]
Step 6 of 7: 3-phosphoshikimate 1-carboxyvinyltransferase (EC 2.5.1.19). Genes: AXF42_Ash018732 (A0A2H9ZZR4)
  3-phosphoshikimate + phosphoenolpyruvate = 5-O-(1-carboxyvinyl)-3-phosphoshikimate + phosphate [RHEA:21256]
Step 7 of 7: chorismate synthase (EC 4.2.3.5). Genes: CS1 (AXF42_Ash014010, A0A2I0A929)
  5-O-(1-carboxyvinyl)-3-phosphoshikimate = chorismate + phosphate [RHEA:21020]

Not placed at a step:
Other members. Genes: AXF42_Ash012798 (A0A2I0AM67)
